Organism: Panicum hallii var. hallii ("HAL2")

Inferred computationally, by protein orthology, from the curated rice pathway; names of forms and residue numbers follow that pathway's proteins.

Steps (the source gives no order):

Step 1: Expression of ARF1
Outputs: GQ55_5G542200
Location: nucleoplasm

Step 2: Expression of MKK4
Outputs: GQ55_1G416400
Location: nucleoplasm

Step 3: Expression of MKK5
Outputs: GQ55_4G310700
Location: mitochondrial matrix

Step 4: Expression of MPK3
Outputs: GQ55_9G515700
Location: nucleoplasm

Step 5: Expression of MPK6
Outputs: GQ55_4G333900
Location: nucleoplasm
Positive regulators: IAA
Inhibitors (-): GQ55_4G316600
Where:
  IAA = indole-3-acetic acid

Members (6): GQ55_1G416400, GQ55_4G310700, GQ55_4G316600, GQ55_4G333900, GQ55_5G542200, GQ55_9G515700

These steps make up the pathway: Root elongation
Plant Reactome R-PHH-9675508

Parent pathway: Root structure development